A KEGG organism pathway
Organism: Pelobacter propionicus (Prokaryotes > Bacteria > Thermodesulfobacteriota > Pelobacter)
Genes are placed on KEGG's reference pathway by orthology. The organism may not use every step.

[Reactions]
* Anthraniloyl-CoA => 2-Methylquinolin-4-ol. Anthraniloyl-CoA + 2 Malonyl-CoA <=> 2-Methylquinolin-4-ol + 3 CO2 + 3 CoA (R12049, EC 2.3.1.-). Catalysed by acyl carrier protein: Ppro_0908, Ppro_1745, Ppro_0923, Ppro_1515, Ppro_1523, Ppro_3361, Ppro_2768.
* Phosphoenolpyruvate <=> 3-Phosphonopyruvate (R00661, EC 5.4.2.9). Catalysed by phosphoenolpyruvate phosphomutase: Ppro_2167.

Name of this pathway: Biosynthesis of various antibiotics - Pelobacter propionicus
KEGG pathway ppd00998
Class: Metabolism > Biosynthesis of other secondary metabolites
